7-cyano-7-deazaguanine biosynthesis in Paenibacillus kribbensis

Class: Purine metabolism. Proteins placed by automatic annotation (unreviewed entries).

Member: 6-carboxytetrahydropterin synthase (EC 4.1.2.50). Genes: B4V02_19545 (A0A222WQC1)
  7,8-dihydroneopterin 3'-triphosphate + H2O = 6-carboxy-5,6,7,8-tetrahydropterin + triphosphate + acetaldehyde + 2 H(+) [RHEA:27966]
Member: 7-carboxy-7-deazaguanine synthase (EC 4.3.99.3). Genes: queE (B4V02_19550, A0A222WQ58)
  6-carboxy-5,6,7,8-tetrahydropterin + H(+) = 7-carboxy-7-carbaguanine + NH4(+) [RHEA:27974]
Member: 7-cyano-7-deazaguanine synthase (EC 6.3.4.20). Genes: queC (B4V02_19540, A0A222WRS9)
  7-carboxy-7-carbaguanine + NH4(+) + 2 ATP = 7-cyano-7-carbaguanine + 2 AMP + 2 diphosphate + 2 H(+) [RHEA:27982]
